Methionine biosynthesis in Filifactor alocis ATCC 35896

Genome GCF_000163895.2 (Clostridia); 5 of 10 orthologous groups present.

- ThrA, Homoserine dehydrogenase (COG0460; EC 1.1.1.3): HMPREF0389_RS06135 (WP_014262761.1, 421 aa)
  (1) L-homoserine + NAD(+) = L-aspartate 4-semialdehyde + NADH + H(+). (2) L-homoserine + NADP(+) = L-aspartate 4-semialdehyde + NADPH + H(+)
- MetA, Homoserine O-succinyltransferase (COG1897; EC 2.3.1.46): HMPREF0389_RS06655 (WP_014262863.1, 307 aa)
  L-homoserine + succinyl-CoA = O-succinyl-L-homoserine + CoA
- MetC, Cystathionine gamma-synthase (COG0626; EC 2.5.1.48): HMPREF0389_RS05810 (WP_014262697.1, 400 aa)
  O-succinyl-L-homoserine + L-cysteine = L,L-cystathionine + succinate + H(+)
- MET17, O-acetylhomoserine sulfhydrylase (COG2873; EC 2.5.1.49): HMPREF0389_RS06660 (WP_014262864.1, 427 aa)
  O-acetyl-L-homoserine + methanethiol = L-methionine + acetate + H(+)
- MetK, S-adenosylmethionine synthetase (COG0192; EC 2.5.1.6): HMPREF0389_RS03505 (WP_014262321.1, 392 aa)
  L-methionine + ATP + H2O = S-adenosyl-L-methionine + phosphate + diphosphate
Not found in this genome: MET2 (COG2021), MetE (COG0620), MetH1 (COG0646), MetH2 (COG1410), MetK2 (COG1812)
